Biotin metabolism - Salvelinus sp. IW2-2015 (Arctic char)
KEGG pathway salp00780
Organism: Salvelinus sp. IW2-2015 (Arctic char) (Eukaryotes > Animals > Fishes > other Teleostei)
Derived from the reference map by orthology, which does not show that the pathway is active here.
Class: Metabolism > Metabolism of cofactors and vitamins

Biotin (vitamin H or vitamin B7) is the essential cofactor of biotin-dependent carboxylases, such as pyruvate carboxylase and acetyl-CoA carboxylase. Mammals cannot synthesize biotin, while in bacteria, fungi, and plants it is synthesized from pimelate thioester through different pathways. In E. coli and many organisms, pimelate thioester is derived from malonyl-ACP. The pathway starts with the methylation to malonyl-ACP methyl ester, followed by the fatty acid chain elongation cycle to form pimeloyl-ACP methyl ester, which is then demethylated to form pimeloyl-ACP. Pimeloyl-ACP is converted to biotin through the final four steps in the biotin bicyclic ring assembly, which are conserved among biotin-producing organisms. In B. subtilis, biotin is derived from pimeloyl-ACP formed by oxidative cleavage of long-chain acyl-ACPs. Some bacteria synthesize biotin from pimeloyl-CoA derived from pimelate. Biotin is covalently attached to biotin-dependent carboxylase by biotin protein ligase, also known as holocarboxylase synthase in mammals, to form an active holocarboxylase. After degradation of the biotinylated carboxylase into biocytin, it is further degraded by biotinidase to release free biotin, which is recycled in holocarboxylase synthesis. Biotin is catabolized by beta-oxidation of the valeric acid side chain or oxidation of sulfur in the heterocyclic ring.

## Reactions
- Malonyl-[acp] methyl ester => 3-Ketoglutaryl-[acp] methyl ester. Malonyl-[acp] methyl ester + Malonyl-[acyl-carrier protein] <=> 3-Ketoglutaryl-[acp] methyl ester + CO2 + Acyl-carrier protein (R10115, EC 2.3.1.179). Catalysed by 3-oxoacyl-[acyl-carrier-protein] synthase II: oxsm (111955214).
- Glutaryl-[acp] methyl ester => 3-Ketopimeloyl-[acp] methyl ester. Glutaryl-[acp] methyl ester + Malonyl-[acyl-carrier protein] <=> 3-Ketopimeloyl-[acp] methyl ester + CO2 + Acyl-carrier protein (R10119, EC 2.3.1.179). Catalysed by 3-oxoacyl-[acyl-carrier-protein] synthase II: oxsm.
- Biotin => Biotinyl-5'-AMP. ATP + Biotin <=> Diphosphate + Biotinyl-5'-AMP (R01074, EC 6.3.4.10, 6.3.4.11, 6.3.4.15, 6.3.4.9). Catalysed by biotin---protein ligase: hlcs (111980678).
- Biotinyl-5'-AMP => Holo-[carboxylase]. Biotinyl-5'-AMP + Apo-[carboxylase] <=> AMP + Holo-[carboxylase] (R05145, EC 6.3.4.10, 6.3.4.11, 6.3.4.15, 6.3.4.9). Catalysed by biotin---protein ligase: hlcs.
- Biocytin => L-Lysine + Biotin. Biocytin + H2O <=> Biotin + L-Lysine (R01077, EC 3.5.1.12). Catalysed by biotinidase: btd (112074045).

## Compounds on the reference map, across all species
L-Lysine; Urea; Biotin; 7,8-Diaminononanoate; Pimeloyl-CoA; 8-Amino-7-oxononanoate; Malonyl-[acyl-carrier protein]; Biotinyl-CoA; Dethiobiotin; Pimelate; Biocytin; Biotinyl-5'-AMP; Holo-[carboxylase]; Malonyl-[acp] methyl ester; Pimeloyl-[acyl-carrier protein]; Pimeloyl-[acyl-carrier protein] methyl ester; 3-Ketoglutaryl-[acp] methyl ester; 3-Hydroxyglutaryl-[acp] methyl ester; Enoylglutaryl-[acp] methyl ester; Glutaryl-[acp] methyl ester; 3-Ketopimeloyl-[acp] methyl ester; 3-Hydroxypimeloyl-[acp] methyl ester; Enoylpimeloyl-[acp] methyl ester; Bisnorbiotin; Tetranorbiotin; Biotin sulfoxide; Biotin sulfone; Long-chain acyl-[acyl-carrier protein]; 8-Amino-7-(carboxyamino)nonanoate

## Related pathways
- Fatty acid biosynthesis; Lysine degradation
